L-proline degradation into L-glutamate in Affinibrenneria salicis

Class: Amino-acid degradation. Proteins placed by automatic annotation (unreviewed entries).

Sub-pathway: L-glutamate from L-proline
Step 2 of 2: L-glutamate gamma-semialdehyde dehydrogenase (EC 1.2.1.88); proline dehydrogenase (EC 1.5.5.2). Genes: putA (FJU30_15095, A0A5J5FYH7), putA (FJU30_12420, A0A5J5G0J7)
  L-glutamate 5-semialdehyde + NAD(+) + H2O = L-glutamate + NADH + 2 H(+) [RHEA:30235]
  L-proline + a quinone = (S)-1-pyrroline-5-carboxylate + a quinol + H(+) [RHEA:23784]
